Oxidative phosphorylation in Pandoraea faecigallinarum

Class: Energy metabolism. Proteins placed by automatic annotation (unreviewed entries).

Member: cytochrome-c oxidase (EC 7.1.1.9). Genes: AB870_10310 (A0A0H3WS21), AB870_13935 (A0A0H3WWI6)
  4 Fe(II)-[cytochrome c] + O2 + 8 H(+)(in) = 4 Fe(III)-[cytochrome c] + 2 H2O + 4 H(+)(out) [RHEA:11436]
